Citrate cycle (TCA cycle) - Adhaeretor mobilis
KEGG pathway amob00020
Organism: Adhaeretor mobilis (Prokaryotes > Bacteria > Planctomycetota > Adhaeretor)
Projected from a reference pathway through KEGG orthologs, so not all of it need apply to this organism.
Class: Metabolism > Carbohydrate metabolism

The citrate cycle (TCA cycle, Krebs cycle) is an important aerobic pathway for the final steps of the oxidation of carbohydrates and fatty acids. The cycle starts with acetyl-CoA, the activated form of acetate, derived from glycolysis and pyruvate oxidation for carbohydrates and from beta oxidation of fatty acids. The two-carbon acetyl group in acetyl-CoA is transferred to the four-carbon compound of oxaloacetate to form the six-carbon compound of citrate. In a series of reactions two carbons in citrate are oxidized to CO2 and the reaction pathway supplies NADH for use in the oxidative phosphorylation and other metabolic processes. The pathway also supplies important precursor metabolites including 2-oxoglutarate. At the end of the cycle the remaining four-carbon part is transformed back to oxaloacetate. According to the genome sequence data, many organisms seem to lack genes for the full cycle, but contain genes for specific segments.

[Citrate cycle (TCA cycle, Krebs cycle) (module M00009, complete in this genome)]
(1) Acetyl-CoA + Oxaloacetate <=> Citrate. Citrate + CoA <=> Acetyl-CoA + H2O + Oxaloacetate (R00351, EC 2.3.3.1, 2.3.3.5). Catalysed by citrate synthase: gltA_1 (HG15A2_05040), gltA2 (HG15A2_07610).
(2) Citrate <=> Isocitrate. Citrate <=> cis-Aconitate + H2O (R01325, EC 4.2.1.3). Catalysed by aconitate hydratase: acn (HG15A2_36210). Then: Isocitrate <=> cis-Aconitate + H2O (R01900, EC 4.2.1.3). Catalysed by aconitate hydratase: acn. Alternatively: Citrate <=> Isocitrate (R01324, EC 4.2.1.3). Catalysed by aconitate hydratase: acn.
(3) Isocitrate => 2-Oxoglutarate. Isocitrate + NADP+ <=> Oxalosuccinate + NADPH + H+ (R01899, EC 1.1.1.42). Catalysed by isocitrate dehydrogenase: icd_1 (HG15A2_17090). Then: Oxalosuccinate <=> 2-Oxoglutarate + CO2 (R00268, EC 1.1.1.42). Catalysed by isocitrate dehydrogenase: icd_1. Alternatively: Isocitrate + NADP+ <=> 2-Oxoglutarate + CO2 + NADPH + H+ (R00267, EC 1.1.1.42). Catalysed by isocitrate dehydrogenase: icd_1. Alternatively: Isocitrate + NAD+ <=> 2-Oxoglutarate + CO2 + NADH + H+ (R00709, EC 1.1.1.41). Catalysed by isocitrate dehydrogenase (NAD+): icd_2 (HG15A2_30540).
(4) 2-Oxoglutarate + Enzyme N6-(lipoyl)lysine => [Dihydrolipoyllysine-residue succinyltransferase] S-succinyldihydrolipoyllysine. Reaction R00621 then R03316 or R01700. No gene is listed for this step.
(5) [Dihydrolipoyllysine-residue succinyltransferase] S-succinyldihydrolipoyllysine <=> Succinyl-CoA + Enzyme N6-(dihydrolipoyl)lysine. Reaction R02570. No gene is listed for this step.
(6) Enzyme N6-(dihydrolipoyl)lysine <=> Enzyme N6-(lipoyl)lysine. Enzyme N6-(dihydrolipoyl)lysine + NAD+ <=> Enzyme N6-(lipoyl)lysine + NADH + H+ (R07618, EC 1.8.1.4). Catalysed by dihydrolipoyl dehydrogenase: lpdA (HG15A2_47320).
- Alternative to steps 4-5: 2-Oxoglutarate <=> Succinyl-CoA. 2 Reduced ferredoxin + Succinyl-CoA + CO2 + 2 H+ <=> 2 Oxidized ferredoxin + 2-Oxoglutarate + CoA (R01197, EC 1.2.7.11, 1.2.7.3). Catalysed by 2-oxoglutarate/2-oxoacid ferredoxin oxidoreductase subunit alpha: korA (HG15A2_05940); 2-oxoglutarate/2-oxoacid ferredoxin oxidoreductase subunit beta: korB (HG15A2_05930).
(7) Succinyl-CoA <=> Succinate. ATP + Succinate + CoA <=> ADP + Orthophosphate + Succinyl-CoA (R00405, EC 6.2.1.5). Catalysed by succinyl-CoA synthetase alpha subunit: sucD (HG15A2_23080); succinyl-CoA synthetase beta subunit: sucC (HG15A2_23070).
(8) Succinate <=> Fumarate. Quinone + Succinate <=> Hydroquinone + Fumarate (R02164, EC 1.3.5.1). Catalysed by succinate dehydrogenase flavoprotein subunit: frdA (HG15A2_03840); succinate dehydrogenase iron-sulfur subunit: frdB (HG15A2_02360); succinate dehydrogenase cytochrome b subunit: sdhC (HG15A2_03850).
(9) Fumarate <=> (S)-Malate. (S)-Malate <=> Fumarate + H2O (R01082, EC 4.2.1.2). Catalysed by fumarate hydratase, class II: fumC (HG15A2_02410).
(10) (S)-Malate <=> Oxaloacetate. (S)-Malate + NAD+ <=> Oxaloacetate + NADH + H+ (R00342, EC 1.1.1.37). Catalysed by malate dehydrogenase: mdh (HG15A2_33980).

[Pyruvate oxidation, pyruvate => acetyl-CoA (module M00307, complete in this genome)]
(1) Pyruvate + Thiamin diphosphate => 2-(alpha-Hydroxyethyl)thiamine diphosphate. Pyruvate + Thiamin diphosphate <=> 2-(alpha-Hydroxyethyl)thiamine diphosphate + CO2 (R00014, EC 1.2.4.1). Catalysed by pyruvate dehydrogenase E1 component: aceE (HG15A2_47340).
(2) 2-(alpha-Hydroxyethyl)thiamine diphosphate + Enzyme N6-(lipoyl)lysine <=> [Dihydrolipoyllysine-residue acetyltransferase] S-acetyldihydrolipoyllysine + Thiamin diphosphate (R03270, EC 1.2.4.1). Catalysed by pyruvate dehydrogenase E1 component: aceE.
(3) [Dihydrolipoyllysine-residue acetyltransferase] S-acetyldihydrolipoyllysine <=> Acetyl-CoA + Enzyme N6-(dihydrolipoyl)lysine. Acetyl-CoA + Enzyme N6-(dihydrolipoyl)lysine <=> CoA + [Dihydrolipoyllysine-residue acetyltransferase] S-acetyldihydrolipoyllysine (R02569, EC 2.3.1.12). Catalysed by pyruvate dehydrogenase E2 component (dihydrolipoyllysine-residue acetyltransferase): pdhC (HG15A2_47360).
- Alternative to steps 1-3: Pyruvate => Acetyl-CoA. Pyruvate + CoA + NAD+ <=> Acetyl-CoA + CO2 + NADH + H+ (R00209, EC 1.2.1.104). Catalysed by pyruvate dehydrogenase E1 component: aceE; dihydrolipoyl dehydrogenase: lpdA; pyruvate dehydrogenase E2 component (dihydrolipoyllysine-residue acetyltransferase): pdhC. Alternatively: 2 Reduced ferredoxin + Acetyl-CoA + CO2 + 2 H+ <=> 2 Oxidized ferredoxin + Pyruvate + CoA (R01196, EC 1.2.7.11). Catalysed by 2-oxoglutarate/2-oxoacid ferredoxin oxidoreductase subunit alpha: korA; 2-oxoglutarate/2-oxoacid ferredoxin oxidoreductase subunit beta: korB.
(4) Enzyme N6-(dihydrolipoyl)lysine <=> Enzyme N6-(lipoyl)lysine. Reaction R07618 (lpdA), as in step 6 of module M00009.

[Further reactions]
- Oxaloacetate => Phosphoenolpyruvate. ATP + Oxaloacetate <=> ADP + Phosphoenolpyruvate + CO2 (R00341, EC 4.1.1.49). Catalysed by phosphoenolpyruvate carboxykinase (ATP): pckA (HG15A2_08700).
- Pyruvate => Oxaloacetate. ATP + Pyruvate + HCO3- <=> ADP + Orthophosphate + Oxaloacetate (R00344, EC 6.4.1.1). Catalysed by pyruvate carboxylase: cfiB (HG15A2_04810).

[Compounds on the reference map, across all species]
Pyruvate; Acetyl-CoA; 2-Oxoglutarate; Oxaloacetate; Succinate; Thiamin diphosphate; Phosphoenolpyruvate; Succinyl-CoA; Fumarate; (S)-Malate; Citrate; Isocitrate; cis-Aconitate; 2-(alpha-Hydroxyethyl)thiamine diphosphate; Oxalosuccinate; 3-Carboxy-1-hydroxypropyl-ThPP; Enzyme N6-(lipoyl)lysine; Enzyme N6-(dihydrolipoyl)lysine; [Dihydrolipoyllysine-residue succinyltransferase] S-succinyldihydrolipoyllysine; [Dihydrolipoyllysine-residue acetyltransferase] S-acetyldihydrolipoyllysine

[Modules complete in this genome]
- Citrate cycle, first carbon oxidation, oxaloacetate => 2-oxoglutarate (M00010)
- Citrate cycle, second carbon oxidation, 2-oxoglutarate => oxaloacetate (M00011)
- Citrate cycle (TCA cycle, Krebs cycle) (M00009)
- Pyruvate oxidation, pyruvate => acetyl-CoA (M00307)
- Methylcitrate cycle (M00982)

[Related pathways]
- Glycolysis / Gluconeogenesis; Ascorbate and aldarate metabolism; Fatty acid biosynthesis; Fatty acid degradation; Oxidative phosphorylation; Arginine biosynthesis; Alanine, aspartate and glutamate metabolism; Valine, leucine and isoleucine degradation; Tyrosine metabolism; D-Amino acid metabolism; Glyoxylate and dicarboxylate metabolism
